A KEGG organism pathway
Organism: Desulfosporosinus acidiphilus (Prokaryotes > Bacteria > Clostridia > Desulfosporosinus)
The steps and any description are KEGG's general ones. This genome's genes are matched to them by orthology.

Reaction sequence 1:
(1) D-Glucose 1-phosphate => dTDP-glucose. dTTP + D-Glucose 1-phosphate <=> Diphosphate + dTDP-glucose (R02328, EC 2.7.7.24). Catalysed by glucose-1-phosphate thymidylyltransferase: Desaci_4287.
(2) dTDP-glucose => dTDP-4-oxo-6-deoxy-D-glucose. dTDP-glucose <=> dTDP-4-oxo-6-deoxy-D-glucose + H2O (R06513, EC 4.2.1.46). Catalysed by dTDP-glucose 4,6-dehydratase: Desaci_4286, Desaci_0627.
(3) dTDP-4-oxo-6-deoxy-D-glucose <=> dTDP-4-dehydro-beta-L-rhamnose (R06514, EC 5.1.3.13). Catalysed by dTDP-4-dehydrorhamnose 3,5-epimerase: Desaci_4284.
(4) dTDP-4-dehydro-beta-L-rhamnose => dTDP-L-rhamnose. dTDP-L-rhamnose + NADP+ <=> dTDP-4-dehydro-beta-L-rhamnose + NADPH + H+ (R02777, EC 1.1.1.133). Catalysed by dTDP-4-dehydrorhamnose reductase: Desaci_0613, Desaci_4285.

Further reactions:
D-Glucose 1-phosphate <=> D-Glucose 6-phosphate (R08639, EC 5.4.2.2). Catalysed by phosphoglucomutase: Desaci_2994.
1D-myo-Inositol 3-phosphate => myo-Inositol. 1D-myo-Inositol 3-phosphate + H2O <=> myo-Inositol + Orthophosphate (R01187, EC 3.1.3.25). Catalysed by myo-inositol-1(or 4)-monophosphatase: Desaci_1995.
D-Glucose => D-Glucose 6-phosphate. ATP + D-Glucose <=> ADP + D-Glucose 6-phosphate (R00299, EC 2.7.1.2). Catalysed by glucokinase: Desaci_1033.

Compounds on the reference map, across all species:
D-Glucose; D-Glucose 6-phosphate; D-Glucose 1-phosphate; myo-Inositol; Streptomycin; dTDP-4-dehydro-beta-L-rhamnose; 2,4,6/3,5-Pentahydroxycyclohexanone; dTDP-glucose; Streptidine 6-phosphate; Streptomycin 6-phosphate; 1-Amino-1-deoxy-scyllo-inositol; Dihydrostreptomycin 6-phosphate; 1-Amino-1-deoxy-scyllo-inositol 4-phosphate; 1-Guanidino-1-deoxy-scyllo-inositol 4-phosphate; 1D-1-Guanidino-3-amino-1,3-dideoxy-scyllo-inositol; dTDP-L-rhamnose; dTDP-L-dihydrostreptose; 1D-myo-Inositol 3-phosphate; 1-Guanidino-1-deoxy-scyllo-inositol; 1D-1-Guanidino-1-deoxy-3-dehydro-scyllo-inositol; O-(1->4)-alpha-L-Dihydrostreptosyl-streptidine 6-phosphate; NDP-N-methyl-L-glucosamine; N1-Amidinostreptamine 6-phosphate; dTDP-4-oxo-6-deoxy-D-glucose

The pathway described above: Streptomycin biosynthesis - Desulfosporosinus acidiphilus
KEGG pathway dai00521
Class: Metabolism > Biosynthesis of other secondary metabolites

Streptomycin is an aminocyclitol-aminoglycoside antibiotic produced by Streptomyces griseus. Streptomycin consists of aminocyclitol (streptidine), 6-deoxyhexose (streptose), and N-methyl-L-glucosamine moieties, which are formed by independent biosynthetic pathways. All of the moieties are derived from D-glucose. The streptidine moiety is synthesized via myo-inositol, which is then oxidized at C-1 and transaminated to give scyllo-inosamine. After phosphorylation, the compound is transamidinated by arginine. The same procedure is repeated at the C-3 position. The streptose moiety is made from D-glucose via a dTDP-glucose pathway. The exact biosynthetic route for the N-methyl-L-glucosamine moiety is unknown, though the biosynthetic gene cluster have been proposed.

Modules complete in this genome:
dTDP-L-Rha biosynthesis, Glc-1P => dTDP-L-Rha (M00793)

Related pathways:
Polyketide sugar unit biosynthesis
